Organism: Propionibacterium australiense. Proteins placed by automatic annotation (unreviewed entries).

Member: UDP-glucose 4-epimerase (EC 5.1.3.2). Genes: PROPAUS_0394 (A0A383S3S2), PROPAUS_1656 (A0A383S8Z0)
  UDP-alpha-D-glucose = UDP-alpha-D-galactose [RHEA:22168]

Pathway: galactose metabolism (carbohydrate metabolism) in Propionibacterium australiense.
